# Nutrient uptake > nitrogen assimilation > ammonium assimilation > glutamate synthase activities

Organism: Cardamine hirsuta
Source: MapMan bin assignment (PLAZA 5.0)

Nutrient uptake > nitrogen assimilation > ammonium assimilation > glutamate synthase activities > Fd-dependent glutamate synthase (Fd-GOGAT) (2):
CARHR136310 CARHR209130

Nutrient uptake > nitrogen assimilation > ammonium assimilation > glutamate synthase activities > NADH-dependent glutamate synthase (NADH-GOGAT) (1):
CARHR266580

Identifier: 25.1.4.2
Parent bin: Nutrient uptake > nitrogen assimilation > ammonium assimilation
Child terms with annotated genes: Nutrient uptake > nitrogen assimilation > ammonium assimilation > glutamate synthase activities > Fd-dependent glutamate synthase (Fd-GOGAT) (2); Nutrient uptake > nitrogen assimilation > ammonium assimilation > glutamate synthase activities > NADH-dependent glutamate synthase (NADH-GOGAT) (1)
